A KEGG organism pathway
Organism: Myotis myotis (greater mouse-eared bat) (Eukaryotes > Animals > Mammals > Chiroptera)
Derived from the reference map by orthology, which does not show that the pathway is active here.

Interactions and regulation (reference wiring, genes placed by orthology):
  Key: -> activation, -| inhibition, => induced expression, =| repressed expression, --- binding, -+- dissociation, ..> indirect effect, -/- lost interaction, ... state change.
  L-Glutamate -> GRIA1 group (GRIA1, GRIA2, GRIA3, GRIA4); GRM1/GRM5
  GRM1/GRM5 -> GNAQ
  GNAQ -> PLCB2 group (PLCB2, PLCB1, PLCB4, PLCB3)
  PLCB2 group -> Diacylglycerol
  Diacylglycerol -> PRKCA/PRKCB/PRKCG
  D-myo-Inositol 1,4,5-trisphosphate -> ITPR1/ITPR2/ITPR3
  Calcium cation -> PRKCA/PRKCB/PRKCG
  2-Arachidonoylglycerol -> CNR1
  CNR1 -> GNAI1 group (GNAI1, GNAI2, GNAI3, GNAO1, GNB1, GNB2, GNB3, GNB4, GNB5, GNG2, GNG3, GNG4, GNG5, GNG7, GNG8, GNG10, GNG14, GNG12, GNG13, GNGT2, 118675794 [GNAI], 118653683 [GNG5], 118661166 [GNG5], 118663367 [GNG5], 118666631 [GNG5], 118673940 [GNG5], 118658043 [GNG10], 118666214 [GNG11], 118666579 [GNGT1])
  GNAI1 group -> KCNJ3 group (KCNJ3, KCNJ6, KCNJ9, KCNJ5); MAPK3 group (MAPK3, MAPK1, MAPK9, MAPK10, MAPK8, MAPK11, MAPK13, MAPK14, 118652068 [JNK])
  GNAI1 group -| CACNA1A/CACNA1B; ADCY1 group (ADCY1, ADCY2, ADCY3, ADCY4, ADCY5, ADCY6, ADCY7, ADCY8, ADCY9)
  Anandamide -> CNR1
  ADCY1 group -> 3',5'-Cyclic AMP
  3',5'-Cyclic AMP -> PRKACA/PRKACB
  2-Arachidonoylglycerol is linked to CNR1 (relation type not given)
  CNR1 is linked to GNAI1 group (relation type not given)
  GNAI1 group is linked to ADCY1 group (relation type not given)
  ADCY1 group is linked to 3',5'-Cyclic AMP (relation type not given)
  3',5'-Cyclic AMP is linked to PRKACA/PRKACB (relation type not given)
  PRKACA/PRKACB -| ND1 group (ND1, ND2, ND3, ND4, ND4L, ND5, ND6, NDUFV1, NDUFV2, NDUFV3, NDUFA1, NDUFA2, COXFA4L2, COXFA4, NDUFA5, NDUFA6, NDUFA7, NDUFA8, NDUFA9, NDUFA10, NDUFAB1, NDUFA11, NDUFA12, NDUFA13, NDUFB1, NDUFB2, NDUFB3, NDUFB4, NDUFB5, NDUFB6, NDUFB7, NDUFB8, NDUFB9, NDUFB10, NDUFB11, NDUFS1, NDUFS2, NDUFS3, NDUFS4, NDUFS6, NDUFS7, NDUFS8, NDUFC1, NDUFC2, 118653714 [NDUFA1], 118658680 [NDUFA1], 118659978 [NDUFA4], 118674353 [NDUFA6], 118677633 [NDUFA9])
  Anandamide is linked to CNR1 (relation type not given)

Genes:
  MGLL (118662710): monoglyceride lipase isoform X1 [K01054; EC 3.1.1.23]
  PRKCA (118671569): protein kinase C alpha type isoform X1 [K02677; EC 2.7.11.13]
  ND1 (26889517): NADH dehydrogenase subunit 1 [K03878; EC 7.1.1.2]
  ND2 (26889520): NADH dehydrogenase subunit 2 [K03879; EC 7.1.1.2]
  ND3 (26889529): NADH dehydrogenase subunit 3 [K03880; EC 7.1.1.2]
  ND4 (26889508): NADH dehydrogenase subunit 4 [K03881; EC 7.1.1.2]
  ND4L (26889530): NADH dehydrogenase subunit 4L [K03882; EC 7.1.1.2]
  ND5 (26889533): NADH dehydrogenase subunit 5 [K03883; EC 7.1.1.2]
  ND6 (26889510): NADH dehydrogenase subunit 6 [K03884; EC 7.1.1.2]
  NDUFS1 (118661169): NADH-ubiquinone oxidoreductase 75 kDa subunit, mitochondrial [K03934; EC 7.1.1.2]
  NDUFS2 (118672885): NADH dehydrogenase [ubiquinone] iron-sulfur protein 2, mitochondrial [K03935; EC 7.1.1.2]
  NDUFS3 (118665049): NADH dehydrogenase [ubiquinone] iron-sulfur protein 3, mitochondrial isoform X1 [K03936; EC 7.1.1.2]
  NDUFS4 (118656177): NADH dehydrogenase [ubiquinone] iron-sulfur protein 4, mitochondrial isoform X1 [K03937]
  NDUFS6 (118656173): NADH dehydrogenase [ubiquinone] iron-sulfur protein 6, mitochondrial [K03939]
  NDUFS7 (118658662): NADH dehydrogenase [ubiquinone] iron-sulfur protein 7, mitochondrial [K03940; EC 7.1.1.2]
  NDUFS8 (118665205): NADH dehydrogenase [ubiquinone] iron-sulfur protein 8, mitochondrial [K03941; EC 7.1.1.2]
  NDUFV1 (118665210): NADH dehydrogenase [ubiquinone] flavoprotein 1, mitochondrial [K03942; EC 7.1.1.2]
  NDUFV2 (118663528): NADH dehydrogenase [ubiquinone] flavoprotein 2, mitochondrial [K03943; EC 7.1.1.2]
  NDUFV3 (118676864): NADH dehydrogenase [ubiquinone] flavoprotein 3, mitochondrial isoform X1 [K03944]
  118653714: NADH dehydrogenase (ubiquinone) 1 alpha subcomplex subunit 1 [K03945]
  NDUFA1 (118653841): NADH dehydrogenase [ubiquinone] 1 alpha subcomplex subunit 1 [K03945]
  118658680: NADH dehydrogenase (ubiquinone) 1 alpha subcomplex subunit 1 [K03945]
  NDUFA2 (118659276): NADH dehydrogenase [ubiquinone] 1 alpha subcomplex subunit 2 [K03946]
  COXFA4L2 (118651524): NADH dehydrogenase [ubiquinone] 1 alpha subcomplex subunit 4-like 2 [K03948]
  118659978: NADH dehydrogenase (ubiquinone) 1 alpha subcomplex subunit 4 [K03948]
  COXFA4 (118666177): cytochrome c oxidase subunit NDUFA4 [K03948]
  NDUFA5 (118666453): NADH dehydrogenase [ubiquinone] 1 alpha subcomplex subunit 5 isoform X1 [K03949]
  NDUFA6 (118651854): NADH dehydrogenase [ubiquinone] 1 alpha subcomplex subunit 6 [K03950]
  118674353: NADH dehydrogenase (ubiquinone) 1 alpha subcomplex subunit 6 [K03950]
  NDUFA7 (118659198): NADH dehydrogenase [ubiquinone] 1 alpha subcomplex subunit 7 [K03951]
  NDUFA8 (118667132): NADH dehydrogenase [ubiquinone] 1 alpha subcomplex subunit 8 isoform X1 [K03952]
  NDUFA9 (118650282): NADH dehydrogenase [ubiquinone] 1 alpha subcomplex subunit 9, mitochondrial isoform X1 [K03953]
  118677633: NADH dehydrogenase (ubiquinone) 1 alpha subcomplex subunit 9 [K03953]
  NDUFA10 (118661392): NADH dehydrogenase [ubiquinone] 1 alpha subcomplex subunit 10, mitochondrial isoform X1 [K03954]
  NDUFAB1 (118656414): acyl carrier protein, mitochondrial [K03955]
  NDUFA11 (118658957): NADH dehydrogenase [ubiquinone] 1 alpha subcomplex subunit 11 [K03956]
  NDUFB1 (118659585): NADH dehydrogenase [ubiquinone] 1 beta subcomplex subunit 1 [K03957]
  NDUFB2 (118666341): NADH dehydrogenase [ubiquinone] 1 beta subcomplex subunit 2, mitochondrial [K03958]
  NDUFB3 (118661238): NADH dehydrogenase [ubiquinone] 1 beta subcomplex subunit 3 [K03959]
  NDUFB4 (118676920): NADH dehydrogenase [ubiquinone] 1 beta subcomplex subunit 4 [K03960]
  NDUFB5 (118676944): NADH dehydrogenase [ubiquinone] 1 beta subcomplex subunit 5, mitochondrial [K03961]
  NDUFB6 (118667403): NADH dehydrogenase [ubiquinone] 1 beta subcomplex subunit 6 isoform X1 [K03962]
  NDUFB7 (118652705): LOW QUALITY PROTEIN: NADH dehydrogenase [ubiquinone] 1 beta subcomplex subunit 7 [K03963]
  NDUFB8 (118669847): NADH dehydrogenase [ubiquinone] 1 beta subcomplex subunit 8, mitochondrial [K03964]
  NDUFB9 (118670981): NADH dehydrogenase [ubiquinone] 1 beta subcomplex subunit 9 isoform X1 [K03965]
  NDUFB10 (118656353): NADH dehydrogenase [ubiquinone] 1 beta subcomplex subunit 10 [K03966]
  NDUFC1 (118659095): NADH dehydrogenase [ubiquinone] 1 subunit C1, mitochondrial [K03967]
  NDUFC2 (118664595): NADH dehydrogenase [ubiquinone] 1 subunit C2 [K03968]
  CNR1 (118660649): cannabinoid receptor 1 [K04277]
  CACNA1A (118652720): voltage-dependent P/Q-type calcium channel subunit alpha-1A isoform X1 [K04344]
  PRKACA (118652717): cAMP-dependent protein kinase catalytic subunit alpha [K04345; EC 2.7.11.11]
  PRKACB (118675444): cAMP-dependent protein kinase catalytic subunit beta isoform X1 [K04345; EC 2.7.11.11]
  GNG14 (118652667): putative guanine nucleotide-binding protein G(I)/G(S)/G(O) subunit gamma-14 isoform X1 [K04347]
  GNG12 (118677067): guanine nucleotide-binding protein G(I)/G(S)/G(O) subunit gamma-12 [K04347]
  MAPK3 (118656605): mitogen-activated protein kinase 3 [K04371; EC 2.7.11.24]
  MAPK1 (118678650): mitogen-activated protein kinase 1 isoform X1 [K04371; EC 2.7.11.24]
  118652068: mitogen-activated protein kinase 9-like [K04440; EC 2.7.11.24]
  MAPK9 (118657754): mitogen-activated protein kinase 9 isoform X1 [K04440; EC 2.7.11.24]
  MAPK10 (118670993): mitogen-activated protein kinase 10 isoform X1 [K04440; EC 2.7.11.24]
  MAPK8 (118679322): mitogen-activated protein kinase 8 isoform X1 [K04440; EC 2.7.11.24]
  MAPK11 (118657384): mitogen-activated protein kinase 11 isoform X1 [K04441; EC 2.7.11.24]
  MAPK13 (118660246): mitogen-activated protein kinase 13 [K04441; EC 2.7.11.24]
  MAPK14 (118660247): mitogen-activated protein kinase 14 isoform X1 [K04441; EC 2.7.11.24]
  GNAO1 (118674453): guanine nucleotide-binding protein G(o) subunit alpha isoform X1 [K04534]
  GNB1 (118655599): guanine nucleotide-binding protein G(I)/G(S)/G(T) subunit beta-1 [K04536]
  GNB2 (118655733): guanine nucleotide-binding protein G(I)/G(S)/G(T) subunit beta-2 [K04537]
  GNB4 (118676150): guanine nucleotide-binding protein subunit beta-4 isoform X1 [K04538]
  GNB5 (118651993): guanine nucleotide-binding protein subunit beta-5 [K04539]
  GNG3 (118648957): guanine nucleotide-binding protein G(I)/G(S)/G(O) subunit gamma-3 [K04540]
  GNG4 (118678724): guanine nucleotide-binding protein G(I)/G(S)/G(O) subunit gamma-4 [K04541]
  118653683: guanine nucleotide-binding protein G(I)/G(S)/G(O) subunit gamma-5-like [K04542]
  118661166: guanine nucleotide-binding protein G(I)/G(S)/G(O) subunit gamma-5-like [K04542]
  118663367: LOW QUALITY PROTEIN: guanine nucleotide-binding protein G(I)/G(S)/G(O) subunit gamma-5-like [K04542]
  118666631: guanine nucleotide-binding protein G(I)/G(S)/G(O) subunit gamma-5-like [K04542]
  118673940: guanine nucleotide-binding protein G(I)/G(S)/G(O) subunit gamma-5-like [K04542]
  GNG5 (118675273): guanine nucleotide-binding protein G(I)/G(S)/G(O) subunit gamma-5 [K04542]
  GNG7 (118658681): guanine nucleotide-binding protein G(I)/G(S)/G(O) subunit gamma-7 [K04543]
  GNG8 (118652811): guanine nucleotide-binding protein G(I)/G(S)/G(O) subunit gamma-8 [K04544]
  118658043: guanine nucleotide-binding protein G(I)/G(S)/G(O) subunit gamma-10-like [K04545]
  GNG10 (118667187): guanine nucleotide-binding protein G(I)/G(S)/G(O) subunit gamma-10 [K04545]
  118666214: guanine nucleotide-binding protein G(I)/G(S)/G(O) subunit gamma-11 [K04546]
  GNG13 (118652936): guanine nucleotide-binding protein G(I)/G(S)/G(O) subunit gamma-13 [K04547]
  118666579: guanine nucleotide-binding protein G(T) subunit gamma-T1-like [K04548]
  GNGT2 (118672316): guanine nucleotide-binding protein G(I)/G(S)/G(O) subunit gamma-T2 [K04549]
  GRM1 (118660637): metabotropic glutamate receptor 1 isoform X1 [K04603]
  GRM5 (118664538): metabotropic glutamate receptor 5 isoform X1 [K04604]
  GNAI1 (118666051): guanine nucleotide-binding protein G(i) subunit alpha-1 isoform X1 [K04630]
  GNAI2 (118668456): guanine nucleotide-binding protein G(i) subunit alpha-2 [K04630]
  GNAI3 (118673502): guanine nucleotide-binding protein G(i) subunit alpha isoform X1 [K04630]
  118675794: guanine nucleotide-binding protein G(i) subunit alpha-like [K04630]
  GNAQ (118667437): guanine nucleotide-binding protein G(q) subunit alpha [K04634]
  CACNA1B (118655312): voltage-dependent N-type calcium channel subunit alpha-1B [K04849]
  CACNA1C (118652154): voltage-dependent L-type calcium channel subunit alpha-1C isoform X1 [K04850]
  CACNA1D (118667975): LOW QUALITY PROTEIN: voltage-dependent L-type calcium channel subunit alpha-1D [K04851]
  CACNA1F (118654729): voltage-dependent L-type calcium channel subunit alpha-1F isoform X1 [K04853]
  CACNA1S (118678862): voltage-dependent L-type calcium channel subunit alpha-1S isoform X1 [K04857]
  ITPR1 (118668410): inositol 1,4,5-trisphosphate receptor type 1 isoform X1 [K04958]
  ITPR2 (118652119): inositol 1,4,5-trisphosphate receptor type 2 isoform X1 [K04959]
  ITPR3 (118679657): inositol 1,4,5-trisphosphate receptor type 3 isoform X1 [K04960]
  KCNJ3 (118662127): G protein-activated inward rectifier potassium channel 1 isoform X1 [K04997]
  KCNJ5 (118678506): G protein-activated inward rectifier potassium channel 4 isoform X1 [K04999]
  KCNJ6 (118675034): G protein-activated inward rectifier potassium channel 2 [K05000]
  KCNJ9 (118673633): G protein-activated inward rectifier potassium channel 3 [K05002]
  GABRA5 (118653128): gamma-aminobutyric acid receptor subunit alpha-5 [K05175]
  GABRA3 (118654607): gamma-aminobutyric acid receptor subunit alpha-3 isoform X1 [K05175]
  GABRA6 (118658824): gamma-aminobutyric acid receptor subunit alpha-6 [K05175]
  GABRA1 (118659257): gamma-aminobutyric acid receptor subunit alpha-1 [K05175]
  GABRA2 (118668266): gamma-aminobutyric acid receptor subunit alpha-2 isoform X1 [K05175]
  GABRA4 (118668277): gamma-aminobutyric acid receptor subunit alpha-4 [K05175]
  GABRB3 (118653163): gamma-aminobutyric acid receptor subunit beta-3 isoform X1 [K05181]
  GABRB2 (118659079): gamma-aminobutyric acid receptor subunit beta-2 isoform X1 [K05181]
  GABRB1 (118668279): gamma-aminobutyric acid receptor subunit beta-1 [K05181]
  GABRD (118655612): gamma-aminobutyric acid receptor subunit delta [K05184]
  GABRE (118654536): gamma-aminobutyric acid receptor subunit epsilon [K05185]
  GABRG3 (118653175): gamma-aminobutyric acid receptor subunit gamma-3 [K05186]
  GABRG2 (118659152): gamma-aminobutyric acid receptor subunit gamma-2 isoform X1 [K05186]
  GABRG1 (118668260): gamma-aminobutyric acid receptor subunit gamma-1 [K05186]
  GABRP (118658434): gamma-aminobutyric acid receptor subunit pi [K05189]
  GABRR2 (118659699): gamma-aminobutyric acid receptor subunit rho-2 [K05190]
  GABRR1 (118659701): gamma-aminobutyric acid receptor subunit rho-1 [K05190]
  GABRR3 (118675686): LOW QUALITY PROTEIN: gamma-aminobutyric acid receptor subunit rho-3 [K05190]
  GABRQ (118654726): gamma-aminobutyric acid receptor subunit theta [K05192]
  GRIA1 (118658054): glutamate receptor 1 isoform X1 [K05197]
  GRIA2 (118659034): glutamate receptor 2 isoform X1 [K05198]
  GRIA3 (118654168): glutamate receptor 3 isoform X1 [K05199]
  GRIA4 (118664389): glutamate receptor 4 isoform X1 [K05200]
  PLCB2 (118649794): 1-phosphatidylinositol 4,5-bisphosphate phosphodiesterase beta-2 isoform X1 [K05858; EC 3.1.4.11]
  PLCB1 (118663015): 1-phosphatidylinositol 4,5-bisphosphate phosphodiesterase beta-1 isoform X1 [K05858; EC 3.1.4.11]
  PLCB4 (118663147): 1-phosphatidylinositol 4,5-bisphosphate phosphodiesterase beta-4 isoform X1 [K05858; EC 3.1.4.11]
  PLCB3 (118665361): 1-phosphatidylinositol 4,5-bisphosphate phosphodiesterase beta-3 [K05858; EC 3.1.4.11]
  GNB3 (118649724): guanine nucleotide-binding protein G(I)/G(S)/G(T) subunit beta-3 [K07825]
  GNG2 (118655246): guanine nucleotide-binding protein G(I)/G(S)/G(O) subunit gamma-2 isoform X1 [K07826]
  ADCY1 (118665883): adenylate cyclase type 1 [K08041; EC 4.6.1.1]
  ADCY2 (118656192): adenylate cyclase type 2 isoform X1 [K08042; EC 4.6.1.1]
  ADCY3 (118669221): adenylate cyclase type 3 isoform X1 [K08043; EC 4.6.1.1]
  ADCY4 (118678616): adenylate cyclase type 4 isoform X1 [K08044; EC 4.6.1.1]
  ADCY5 (118676734): adenylate cyclase type 5 isoform X1 [K08045; EC 4.6.1.1]
  ADCY6 (118650262): adenylate cyclase type 6 isoform X1 [K08046; EC 4.6.1.1]
  ADCY7 (118674005): adenylate cyclase type 7 isoform X1 [K08047; EC 4.6.1.1]
  ADCY8 (118670715): adenylate cyclase type 8 isoform X1 [K08048; EC 4.6.1.1]
  ADCY9 (118656939): adenylate cyclase type 9 isoform X1 [K08049; EC 4.6.1.1]
  NDUFB11 (118653795): NADH dehydrogenase [ubiquinone] 1 beta subcomplex subunit 11, mitochondrial [K11351]
  NDUFA12 (118651305): NADH dehydrogenase [ubiquinone] 1 alpha subcomplex subunit 12 [K11352]
  NDUFA13 (118658191): NADH dehydrogenase [ubiquinone] 1 alpha subcomplex subunit 13 [K11353]
  PTGS2 (118673371): prostaglandin G/H synthase 2 [K11987; EC 1.14.99.1]
  SLC17A8 (118651121): MFS transporter, ACS family, solute carrier family 17 (sodium-dependent inorganic phosphate cotransporter), member 6/7/8 [K12302]
  SLC17A7 (118655442): MFS transporter, ACS family, solute carrier family 17 (sodium-dependent inorganic phosphate cotransporter), member 6/7/8 [K12302]
  SLC17A6 (118664929): MFS transporter, ACS family, solute carrier family 17 (sodium-dependent inorganic phosphate cotransporter), member 6/7/8 [K12302]
  118667941: monoacylglycerol lipase ABHD6 isoform X1 [K13700; EC 3.1.1.23]
  DAGLA (118649087): diacylglycerol lipase-alpha [K13806; EC 3.1.1.116]
  DAGLB (118657694): diacylglycerol lipase-beta isoform X1 [K13806; EC 3.1.1.116]
  NAPEPLD (118666032): N-acyl-phosphatidylethanolamine-hydrolyzing phospholipase D isoform X1 [K13985; EC 3.1.4.54]
  SLC32A1 (118663652): vesicular inhibitory amino acid transporter [K15015]
  RIMS1 (118660442): regulating synaptic membrane exocytosis protein 1 isoform X1 [K15291]
  FAAH (118675991): fatty-acid amide hydrolase 1 isoform X1 [K15528; EC 3.5.1.99]
  118676295: vitamin D3 hydroxylase-associated protein-like [K15528; EC 3.5.1.99]
  PRKCB (118655815): protein kinase C beta type isoform X1 [K19662; EC 2.7.11.13]
  PRKCG (118660957): protein kinase C gamma type [K19663; EC 2.7.11.13]

Name of this pathway: Retrograde endocannabinoid signaling - Myotis myotis (greater mouse-eared bat)
KEGG pathway mmyo04723
Class: Organismal Systems > Nervous system
